Organism: Jannaschia seosinensis. Proteins placed by automatic annotation (unreviewed entries).

Sub-pathway: UDP from UMP (UMPK route)
Step 1 of 1: UMP kinase (EC 2.7.4.22). Genes: pyrH (JSE7799_03781, A0A0M7BFU0)
  UMP + ATP = UDP + ADP [RHEA:24400]

Sub-pathway: CTP from UDP
Step 2 of 2: CTP synthase (glutamine hydrolyzing) (EC 6.3.4.2). Genes: pyrG (JSE7799_03367, A0A0M7BFS0)
  UTP + L-glutamine + ATP + H2O = CTP + L-glutamate + ADP + phosphate + 2 H(+) [RHEA:26426]
  UTP + NH4(+) + ATP = CTP + ADP + phosphate + 2 H(+) [RHEA:16597]
  L-glutamine + H2O = L-glutamate + NH4(+) [RHEA:15889]

Pathway: CTP biosynthesis via de novo pathway (pyrimidine metabolism) in Jannaschia seosinensis.
